Streptomycin biosynthesis - Vreelandella olivaria
KEGG pathway hol00521
Organism: Vreelandella olivaria (Prokaryotes > Bacteria > other Gammaproteobacteria > Vreelandella)
Derived from the reference map by orthology, which does not show that the pathway is active here.
Class: Metabolism > Biosynthesis of other secondary metabolites

Streptomycin is an aminocyclitol-aminoglycoside antibiotic produced by Streptomyces griseus. Streptomycin consists of aminocyclitol (streptidine), 6-deoxyhexose (streptose), and N-methyl-L-glucosamine moieties, which are formed by independent biosynthetic pathways. All of the moieties are derived from D-glucose. The streptidine moiety is synthesized via myo-inositol, which is then oxidized at C-1 and transaminated to give scyllo-inosamine. After phosphorylation, the compound is transamidinated by arginine. The same procedure is repeated at the C-3 position. The streptose moiety is made from D-glucose via a dTDP-glucose pathway. The exact biosynthetic route for the N-methyl-L-glucosamine moiety is unknown, though the biosynthetic gene cluster have been proposed.

## dTDP-L-Rha biosynthesis, Glc-1P => dTDP-L-Rha (module M00793, complete in this genome)
(1) D-Glucose 1-phosphate => dTDP-glucose. dTTP + D-Glucose 1-phosphate <=> Diphosphate + dTDP-glucose (R02328, EC 2.7.7.24). Catalysed by glucose-1-phosphate thymidylyltransferase: HORIV_21310.
(2) dTDP-glucose => dTDP-4-oxo-6-deoxy-D-glucose. dTDP-glucose <=> dTDP-4-oxo-6-deoxy-D-glucose + H2O (R06513, EC 4.2.1.46). Catalysed by dTDP-glucose 4,6-dehydratase: HORIV_21280.
(3) dTDP-4-oxo-6-deoxy-D-glucose <=> dTDP-4-dehydro-beta-L-rhamnose (R06514, EC 5.1.3.13). Catalysed by dTDP-4-dehydrorhamnose 3,5-epimerase: HORIV_21330.
(4) dTDP-4-dehydro-beta-L-rhamnose => dTDP-L-rhamnose. dTDP-L-rhamnose + NADP+ <=> dTDP-4-dehydro-beta-L-rhamnose + NADPH + H+ (R02777, EC 1.1.1.133). Catalysed by dTDP-4-dehydrorhamnose reductase: HORIV_21290, HORIV_01790.

## Further reactions
1D-myo-Inositol 3-phosphate => myo-Inositol. 1D-myo-Inositol 3-phosphate + H2O <=> myo-Inositol + Orthophosphate (R01187, EC 3.1.3.25). Catalysed by myo-inositol-1(or 4)-monophosphatase: HORIV_09530, HORIV_14170, HORIV_31050.
myo-Inositol => 2,4,6/3,5-Pentahydroxycyclohexanone. myo-Inositol + NAD+ <=> 2,4,6/3,5-Pentahydroxycyclohexanone + NADH + H+ (R01183, EC 1.1.1.18). Catalysed by myo-inositol 2-dehydrogenase / D-chiro-inositol 1-dehydrogenase: HORIV_69050, HORIV_64760.

## Modules complete in this genome
dTDP-L-Rha biosynthesis, Glc-1P => dTDP-L-Rha (M00793)
